Organism: Cucumis sativus L.
Source: MapMan bin assignment (PLAZA 5.0)

Genes assigned to this bin (2):
- CsaV3_3G039410
- CsaV3_6G019170

MapMan bin: Protein homeostasis > proteolysis > metallopeptidase activities > M16 families > peptidase (Nardilysin-like)
Identifier: 19.4.5.4.2
Parent bin: Protein homeostasis > proteolysis > metallopeptidase activities > M16 families
